# Inositol phosphate metabolism - Dolosigranulum savutiense
KEGG pathway dst00562
Organism: Dolosigranulum savutiense (Prokaryotes > Bacteria > Bacilli > Dolosigranulum)
The steps and any description are KEGG's general ones. This genome's genes are matched to them by orthology.
Only part of this genome's gene assignments is listed here.
Class: Metabolism > Carbohydrate metabolism

## Reactions
  1D-myo-Inositol 3-phosphate => myo-Inositol. 1D-myo-Inositol 3-phosphate + H2O <=> myo-Inositol + Orthophosphate (R01187, EC 3.1.3.25). Catalysed by myo-inositol-1(or 4)-monophosphatase: VUQ06_07185.
  Inositol 1-phosphate => myo-Inositol. Inositol 1-phosphate + H2O <=> myo-Inositol + Orthophosphate (R01185, EC 3.1.3.25). Catalysed by myo-inositol-1(or 4)-monophosphatase: VUQ06_07185.
  2-Deoxy-5-keto-D-gluconic acid 6-phosphate => Glycerone phosphate + 3-Oxopropanoate. 2-Deoxy-5-keto-D-gluconic acid 6-phosphate <=> 3-Oxopropanoate + Glycerone phosphate (R05378, EC 4.1.2.29). Catalysed by 6-phospho-5-dehydro-2-deoxy-D-gluconate aldolase: fba (VUQ06_02305).
  Glycerone phosphate => D-Glyceraldehyde 3-phosphate. D-Glyceraldehyde 3-phosphate <=> Glycerone phosphate (R01015, EC 5.3.1.1). Catalysed by triosephosphate isomerase (TIM): tpiA (VUQ06_01385).
  myo-Inositol 4-phosphate => myo-Inositol. myo-Inositol 4-phosphate + H2O <=> myo-Inositol + Orthophosphate (R01186, EC 3.1.3.25). Catalysed by myo-inositol-1(or 4)-monophosphatase: VUQ06_07185.
